# Arachidonic acid metabolism - Kribbella qitaiheensis
KEGG pathway kqi00590
Organism: Kribbella qitaiheensis (Prokaryotes > Bacteria > Actinomycetota > Kribbella)
Projected from a reference pathway through KEGG orthologs, so not all of it need apply to this organism.
Class: Metabolism > Lipid metabolism

[Reactions]
  Prostaglandin E2 => Prostaglandin F2alpha. Prostaglandin F2alpha + NADP+ <=> Prostaglandin E2 + NADPH + H+ (R02581, EC 1.1.1.184, 1.1.1.189). Catalysed by carbonyl reductase 1: F1D05_27355.
